L-proline degradation into L-glutamate in Kitasatospora kifunensis

Class: Amino-acid degradation. Proteins placed by automatic annotation (unreviewed entries).

Sub-pathway: L-glutamate from L-proline
Step 1 of 2: proline dehydrogenase (EC 1.5.5.2). Genes: FHR34_004857 (A0A7W7R5Z5)
  L-proline + a quinone = (S)-1-pyrroline-5-carboxylate + a quinol + H(+) [RHEA:23784]
Step 2 of 2: L-glutamate gamma-semialdehyde dehydrogenase (EC 1.2.1.88). Genes: FHR34_004856 (A0A7W7R5N2), FHR34_004434 (A0A7W7VWH7)
  L-glutamate 5-semialdehyde + NAD(+) + H2O = L-glutamate + NADH + 2 H(+) [RHEA:30235]
